Exercise-induced circadian regulation
Canis familiaris pathway, WikiPathways WP410
This pathway was inferred from Homo sapiens pathway WP410.gpml (WP410_r141645) with a 96.0% conversion rate.
Classified as: cell of skeletal muscle; regulatory pathway

Human genes regulated in the diurnal comparison with orthologues that display circadian regulation in mouse heart and liver (Panda 2002, Storch 2002), and SCN (Panda 2002). The 608 significantly regulated (P < 0.05) hSkM genes identified in the diurnal comparison (0800 h and 2000 h) were subjected to an additional statistical filter of absolute fold change > 20% (n = 239) and linked to mouse circadianally regulated orthologues. This pathway represents the resultant 44 putative hSkM circadianally regulated genes; L, promoter for the light-responsive element; E, E-box (Clock/Bmal1 promoter). Orthologue information is denoted to the left of the gene boxes: mHrts and mLvrs, mouse orthologue was circadianally regulated as described  (Storch 2002) in mouse heart or liver, respectively; mLvrp and mSCNp, mouse orthologue was diurnally regulated as described (Panda 2002) in mouse liver or SCN, respectively.
Based on Zambon et al, Genome Biol. 2003;4(10):R61.

Proteins on this pathway have targeted assays available via the CPTAC Assay Portal

Interactions:
- CRY1 [nucleus] -> CRY1
- CRY2 [nucleus] -> CRY2
- CRY2:CRY1:PER2:PER1 complex -| (CLOCK, ARNTL (BMAL1))
- E-Box [nucleus] drives transcription or translation of PER1 [nucleus]
- PER1 [nucleus] -> PER1
- E-Box [nucleus] drives transcription or translation of PER2 [nucleus]
- PER2 [nucleus] -> PER2

Also drawn, without a connecting line: HERPUD1; UCP3; PPP2CB; GSTM3; ERC2; UGP2; PSMA4; AZIN1; CLDN5; SUMO1; PIGF; PPP1R3C; TCF25 (TUBB3); GFRA1; DLA-DMA; TAB2; HSPA8; QKI; DNAJA1; PTTG1IP (SUMO3); BTG1; GSTP1; EIF4G2; NCKAP1; TOB1; VAPA; MYF6 [nucleus]; G0S2; STBD1; CEBPB [nucleus]; DAZAP2; NR1D2 [nucleus]; IDI1; RBPMS [nucleus]; KLF9 [nucleus]; HIST1H2BN [nucleus]; ETV6 [nucleus]; PURA [nucleus]; NCOA4 [nucleus]; SF3A3 [nucleus]; CBX3 (LOC119864623) [nucleus]; ZFR [nucleus]

Genes and proteins (47): ZFR, NCKAP1, CLDN5, CRY1, DLA-DMA, STBD1, PPP2CB, GFRA1, CEBPB, HERPUD1, HSPA8, ERC2, QKI, TUBB3, VAPA, TOB1, PER1, DAZAP2, MYF6, IDI1, KLF9, GSTP1, CRY2, BTG1, GSTM3, PPP1R3C, NCOA4, CLOCK, SUMO1, RBPMS, PURA, PIGF, NR1D2, PSMA4, BMAL1, UGP2, SUMO3, TAB2, SF3A3, EIF4G2, DNAJA1, PER2, UCP3, LOC119864623, G0S2, ETV6, AZIN1

Diagram labels: Protein modification; Metabolism; mHrts Lvrsp; mHrts; mLvrp mSCNp; mLvrs; Structural / cytoskeleton; mHrts mLvrs,p; mSCNp; mLvrs,p; Signaling; Chaperone; mHrts mLvrs; mHrts mLvrs, mSCNp; mLvrp; Other; Cell Cycle; Nucleus; mLvrs,p SCNp; Transcription; mHrts mLvrp; DNA/RNA binding; mHrts mLvrs,p mSCNp
Notes on components:
- QKI: 95096 at (mouse)
References:
- Panda S et al. (2002) Coordinated transcription of key pathways in the mouse by the circadian clock. Cell. PMID 12015981
- Storch KF et al. (2002) Extensive and divergent circadian gene expression in liver and heart. Nature. PMID 11967526
- Zambon AC et al. (2003) Time- and exercise-dependent gene regulation in human skeletal muscle. Genome Biol. PMID 14519196